Glycerophospholipid metabolism in Gulosibacter chungangensis

Class: Membrane lipid metabolism. Proteins placed by automatic annotation (unreviewed entries).

Member: glycerol-3-phosphate dehydrogenase [NAD(P)(+)] (EC 1.1.1.94); glycerol-3-phosphate dehydrogenase (NAD(+)) (EC 1.1.1.8). Genes: gpsA (F8O05_08990, A0A7J5BA13)
  sn-glycerol 3-phosphate + NAD(+) = dihydroxyacetone phosphate + NADH + H(+) [RHEA:11092]
  sn-glycerol 3-phosphate + NADP(+) = dihydroxyacetone phosphate + NADPH + H(+) [RHEA:11096]
